# 676752020 targets

Organism: Sisymbrium irio
Source: PlantRegMap
Method: promoter motif matches that lie in conserved elements or pass the FunTFBS conservation filter

Targets with a functional binding site (FunTFBS) (62):
676711004 676714652 676718336 676720672 676720856 676721424 676722342 676723226 676723382 676723886 676723952 676726070 676726482 676727746 676728724 676730266 676731842 676733356 676737208 676739366 676739850 676740104 676741372 676741378 676743468
676747100 676747186 676747444 676747486 676748230 676748232 676749366 676750050 676750746 676752216 676756140 676756156 676759102 676759526 676762162 676765496 676765498 676765930 676767954 676773554 676774480 676778472 676778916 676779944 676780336
676781792 676785620 676786204 676787992 676788332 676788580 676788928 676791008 676791504 676791604 676793952 676794616

Targets with a motif in a conserved element (493):
676720364, 676773878, 676743188, 676752522, 676745442, 676741350, 676721426, 676793018, 676789714, 676765640, 676763410, 676740920, 676758102, 676772228, 676758440, 676724324, 676710514, 676781102, 676764464, 676777494, 676791790, 676726174, 676715086, 676712674, 676773828,
676727554, 676759400, 676780968, 676723432, 676743594, 676748446, 676762632, 676785688, 676729354, 676735414, 676708492, 676790180, 676765642, 676719144, 676782904, 676726138, 676791064, 676760666, 676780858, 676783980, 676753394, 676752178, 676759648, 676751666, 676722940,
676760532, 676765946, 676742142, 676782544, 676780048, 676735002, 676791214, 676781976, 676718108, 676781728, 676746690, 676715054, 676738208, 676730074, 676730162, 676748930, 676733700, 676718270, 676709800, 676723918, 676747496, 676741036, 676766470, 676761152, 676742790,
676745612, 676755028, 676731824, 676764266, 676731244, 676713954, 676794882, 676742206, 676754910, 676758886, 676735690, 676743192, 676783590, 676714670, 676739340, 676784470, 676712670, 676728098, 676752848, 676725506, 676741654, 676739666, 676740478, 676752114, 676718096,
676740918, 676777558, 676719142, 676759804, 676762808, 676742364, 676732346, 676723512, 676753392, 676731146, 676727410, 676739544, 676743120, 676736158, 676785550, 676772752, 676721392, 676775056, 676763058, 676790868, 676758398, 676785064, 676785646, 676765104, 676789248,
676725598, 676778076, 676754242, 676726076, 676785198, 676768946, 676717166, 676744672, 676746092, 676751964, 676721190, 676785764, 676727002, 676750256, 676715014, 676758174, 676788446, 676735094, 676735166, 676789742, 676721728, 676783596, 676726902, 676711972, 676714344,
676758718, 676737784, 676777484, 676792434, 676751548, 676759842, 676741426, 676779288, 676737256, 676735964, 676739602, 676730680, 676742560, 676773790, 676728946, 676731870, 676741238, 676735584, 676730810, 676733146, 676727532, 676730082, 676740248, 676788134, 676753144,
676779542, 676747532, 676727682, 676746012, 676735570, 676772328, 676792740, 676789780, 676749354, 676733704, 676779366, 676783106, 676739682, 676727376, 676790778, 676767196, 676747682, 676745632, 676749180, 676726024, 676748388, 676735736, 676785648, 676726932, 676764322,
676758242, 676779102, 676743820, 676779348, 676713946, 676734360, 676777488, 676754438, 676727060, 676719474, 676781796, 676750674, 676749092, 676781286, 676766546, 676754162, 676758438, 676793458, 676720580, 676789712, 676751984, 676726612, 676774018, 676719512, 676781590,
676726964, 676735170, 676723712, 676780836, 676720752, 676731024, 676786238, 676714946, 676711488, 676740618, 676759860, 676751656, 676709692, 676731296, 676774570, 676720576, 676749444, 676735372, 676787872, 676758224, 676715178, 676740604, 676733352, 676738146, 676743436,
676754824, 676720398, 676772612, 676773414, 676758290, 676749346, 676785000, 676721084, 676763078, 676718874, 676723262, 676714854, 676759466, 676757434, 676764486, 676731298, 676740186, 676752428, 676746004, 676772000, 676763434, 676708738, 676791068, 676780794, 676734812,
676758424, 676714978, 676791102, 676766806, 676782670, 676730970, 676750666, 676738180, 676778754, 676717434, 676762956, 676737600, 676776074, 676786652, 676753706, 676772864, 676743958, 676776106, 676725958, 676759836, 676734666, 676791550, 676749168, 676739508, 676722672,
676780940, 676721974, 676711124, 676748204, 676781282, 676745684, 676743018, 676757470, 676760806, 676723100, 676754764, 676755290, 676778020, 676789978, 676790040, 676715106, 676708754, 676753474, 676725910, 676781446, 676759986, 676744104, 676743988, 676760604, 676794944,
676745634, 676784446, 676777132, 676748806, 676707782, 676730934, 676738410, 676758888, 676781938, 676777778, 676726624, 676785522, 676750274, 676739702, 676751946, 676762202, 676779306, 676749526, 676782316, 676732468, 676741676, 676781174, 676754244, 676710926, 676749088,
676724482, 676777772, 676738310, 676793254, 676765900, 676731506, 676722640, 676718248, 676780514, 676712384, 676715454, 676779318, 676717822, 676739440, 676730134, 676792628, 676709868, 676781672, 676776002, 676744874, 676742124, 676736712, 676741012, 676736714, 676773840,
676734646, 676736884, 676720360, 676730752, 676748158, 676725992, 676714942, 676787454, 676772362, 676728508, 676711314, 676751336, 676709966, 676727424, 676759260, 676713274, 676781384, 676716666, 676723572, 676768766, 676729726, 676769504, 676730180, 676739554, 676779276,
676753638, 676779480, 676751220, 676740658, 676707852, 676731508, 676721120, 676759250, 676766108, 676711178, 676751058, 676790156, 676789366, 676730806, 676728728, 676792452, 676774370, 676781334, 676749082, 676739380, 676754440, 676723384, 676726156, 676762692, 676791506,
676727916, 676786128, 676743834, 676728274, 676716596, 676775304, 676720586, 676731026, 676786190, 676743818, 676763108, 676723654, 676734640, 676732350, 676734868, 676780106, 676755590, 676721850, 676755206, 676723236, 676721338, 676762492, 676721550, 676759844, 676737892,
676754938, 676728566, 676708340, 676763674, 676763414, 676715912, 676710734, 676708768, 676731130, 676720664, 676737868, 676721862, 676742236, 676767194, 676743044, 676760246, 676708920, 676772106, 676725828, 676727596, 676774554, 676788894, 676749244, 676753836, 676708490,
676786806, 676723376, 676720980, 676754864, 676739168, 676754884, 676751320, 676762360, 676779290, 676754822, 676755252, 676774134, 676738796, 676750574, 676739684, 676755582, 676774282, 676780598
